Lanosterol biosynthesis in Fusarium anthophilum

Class: Terpene metabolism. Proteins placed by automatic annotation (unreviewed entries).

Sub-pathway: lanosterol from farnesyl diphosphate
Step 1 of 3: squalene synthase (EC 2.5.1.21). Genes: FANTH_3521 (A0A8H4ZSX4)
  2 (2E,6E)-farnesyl diphosphate + NADPH + H(+) = squalene + 2 diphosphate + NADP(+) [RHEA:32295]
  2 (2E,6E)-farnesyl diphosphate + NADH + H(+) = squalene + 2 diphosphate + NAD(+) [RHEA:32299]
Step 2 of 3: squalene monooxygenase (EC 1.14.14.17). Genes: ERG1 (A0A125RK97)
  squalene + reduced [NADPH--hemoprotein reductase] + O2 = (S)-2,3-epoxysqualene + oxidized [NADPH--hemoprotein reductase] + H2O + H(+) [RHEA:25282]

Not placed at a step:
Other members. Genes: FANTH_538 (A0A8H4ZY68)
